Triacylglycerol biosynthesis in Amycolatopsis alkalitolerans

Class: Glycerolipid metabolism. Proteins placed by automatic annotation (unreviewed entries).

Member: diacylglycerol O-acyltransferase (EC 2.3.1.20). Genes: FG385_23975 (A0A5C4LUS5), FG385_24340 (A0A5C4LUY6), FG385_32525 (A0A5C4LUY9), FG385_19845 (A0A5C4LZS8), FG385_16350 (A0A5C4LZV4), FG385_12655 (A0A5C4M0G2), FG385_02660 (A0A5C4M6N7)
  an acyl-CoA + a 1,2-diacyl-sn-glycerol = a triacyl-sn-glycerol + CoA [RHEA:10868]
